Organism: Cucumis sativus
Source: MapMan bin assignment (MapMan store resource 536)

Genes assigned to this bin (37):
csav3_3g005260, csav3_6g031470, csav3_3g002160, csav3_6g007940, csav3_4g037300, csav3_1g026680, csav3_3g000250, csav3_2g001140, csav3_4g025040, csav3_3g049710, csav3_5g026700, csav3_6g016800, csav3_5g006410, csav3_1g007830, csav3_5g032390, csav3_4g036120, csav3_1g044930, csav3_6g036600, csav3_4g006980, csav3_2g009210, csav3_3g035410, csav3_7g034400, csav3_3g032930, csav3_2g003110, csav3_3g014260,
csav3_5g026710, csav3_3g010500, csav3_7g025880, csav3_1g012770, csav3_7g001850, csav3_1g041570, csav3_1g034300, csav3_1g041090, csav3_6g031480, csav3_5g037900, csav3_6g021900, csav3_4g017310

MapMan bin: Protein modification > phosphorylation > TKL protein kinase superfamily > RLCK-VII receptor-like protein kinase families > receptor-like protein kinase (RLCK-VIIa)
Identifier: 18.4.1.37.1
Parent bin: Protein modification > phosphorylation > TKL protein kinase superfamily > RLCK-VII receptor-like protein kinase families
